Pathway: RNA degradation - Hippocampus comes (tiger tail seahorse)
KEGG pathway hcq03018
Organism: Hippocampus comes (tiger tail seahorse) (Eukaryotes > Animals > Fishes > other Teleostei)
Genes are placed on KEGG's reference pathway by orthology. The organism may not use every step.
Class: Genetic Information Processing > Folding, sorting and degradation

[Interactions and regulation (reference wiring, genes placed by orthology)]
pan2 binds pan3.
pabpc1a group (pabpc1a, pabpc4, pabpc1l, 109514648 [PABPC]) binds btg1.
pabpc1a group activates pan3 by binding.
pabpc1a group activates cnot8/cnot7.

[Genes]
109512656: ATP-dependent 6-phosphofructokinase, platelet type-like isoform X1 [K00850; EC 2.7.1.11]
109518922: ATP-dependent 6-phosphofructokinase, platelet type-like isoform X1 [K00850; EC 2.7.1.11]
pfkmb (109522113): ATP-dependent 6-phosphofructokinase, muscle type-like [K00850; EC 2.7.1.11]
109522757: ATP-dependent 6-phosphofructokinase, muscle type-like isoform X1 [K00850; EC 2.7.1.11]
pfkla (109523291): ATP-dependent 6-phosphofructokinase, liver type-like isoform X1 [K00850; EC 2.7.1.11]
pnpt1 (109509893): polyribonucleotide nucleotidyltransferase [K00962; EC 2.7.7.8]
parn (109511437): poly(A)-specific ribonuclease [K01148; EC 3.1.13.4]
eno1a (109511788): alpha-enolase isoform X1 [K01689; EC 4.2.1.11]
eno2 (109515439): gamma-enolase isoform X1 [K01689; EC 4.2.1.11]
eno3 (109518446): beta-enolase [K01689; EC 4.2.1.11]
109528055: gamma-enolase isoform X1 [K01689; EC 4.2.1.11]
eno1b (109531463): alpha-enolase-like [K01689; EC 4.2.1.11]
exosc9 (109527460): exosome complex component RRP45 [K03678]
exosc2 (109514692): exosome complex component RRP4 [K03679]
hspa9 (109529074): stress-70 protein, mitochondrial [K04043]
hspd1 (109510105): 60 kDa heat shock protein, mitochondrial [K04077; EC 5.6.1.7]
exosc1 (109527401): exosome complex component CSL4 [K07573]
cnot4a (109530905): CCR4-NOT transcription complex subunit 4 isoform X1 [K10643; EC 2.3.2.27]
exosc4 (109521324): exosome complex component RRP41 [K11600]
pan2 (109512990): PAB-dependent poly(A)-specific ribonuclease subunit 2 [K12571; EC 3.1.13.4]
pan3 (109514068): PAB-dependent poly(A)-specific ribonuclease subunit 3 [K12572]
cnot3a (109515288): CCR4-NOT transcription complex subunit 3 [K12580]
cnot8 (109508237): CCR4-NOT transcription complex subunit 7/8 [K12581]
cnot7 (109524395): CCR4-NOT transcription complex subunit 7/8 [K12581]
dcps (109524308): m7GpppX diphosphatase [K12584; EC 3.6.1.59]
109510174: exosome complex exonuclease DIS3/RRP44 [K12585; EC 3.1.13.-]
exosc8 (109517310): exosome complex component RRP43 [K12586]
exosc6 (109526854): exosome complex component MTR3 [K12587]
exosc7 (109516326): exosome complex component RRP42 [K12589]
exosc5 (109510878): exosome complex component RRP46 [K12590]
exosc10 (109526647): exosome complex exonuclease RRP6 [K12591; EC 3.1.13.-]
mphosph6 (109518257): M-phase phosphoprotein 6, animal type [K12593]
zcchc7 (109519896): protein AIR1/2 [K12597]
mtrex (109527849): superkiller viralicidic activity 2-like 2 [K12598; EC 5.6.2.6]
skic2 (109516359): antiviral helicase SKI2 [K12599; EC 5.6.2.6]
skic3 (109530724): superkiller protein 3 [K12600]
skic8 (109518211): WD repeat-containing protein 61 [K12602]
cnot6 (109518774): CCR4-NOT transcription complex subunit 6 [K12603; EC 3.1.13.4]
cnot6l (109526929): CCR4-NOT transcription complex subunit 6 [K12603; EC 3.1.13.4]
cnot1 (109531112): CCR4-NOT transcription complex subunit 1 [K12604]
109532594: CCR4-NOT transcription complex subunit 2-like isoform X1 [K12605]
cnot9 (109517564): CCR4-NOT transcription complex subunit 9 [K12606]
cnot10 (109521885): CCR4-NOT transcription complex subunit 10 [K12607]
dcp1a (109517791): mRNA-decapping enzyme 1A [K12610; EC 3.-.-.-]
dcp1b (109520094): mRNA-decapping enzyme 1B [K12611; EC 3.-.-.-]
dcp2 (109530603): mRNA-decapping enzyme subunit 2 [K12613; EC 3.6.1.62]
edc3 (109507656): enhancer of mRNA-decapping protein 3 [K12615]
edc4 (109530429): enhancer of mRNA-decapping protein 4 [K12616]
patl1 (109521684): DNA topoisomerase 2-associated protein PAT1 [K12617]
xrn1 (109515519): 5'-3' exoribonuclease 1 isoform X1 [K12618; EC 3.1.13.-]
xrn2 (109516769): 5'-3' exoribonuclease 2 isoform X1 [K12619; EC 3.1.13.-]
lsm1 (109511571): U6 snRNA-associated Sm-like protein LSm1 [K12620]
lsm2 (109532361): U6 snRNA-associated Sm-like protein LSm2 [K12621]
lsm3 (109510258): U6 snRNA-associated Sm-like protein LSm3 [K12622]
lsm4 (109518980): U6 snRNA-associated Sm-like protein LSm4 [K12623]
lsm5 (109518803): U6 snRNA-associated Sm-like protein LSm5 [K12624]
lsm6 (109510982): U6 snRNA-associated Sm-like protein LSm6 [K12625]
lsm7 (109522061): U6 snRNA-associated Sm-like protein LSm7 [K12626]
lsm8 (109532674): U6 snRNA-associated Sm-like protein LSm8 [K12627]
pabpc1a (109507076): polyadenylate-binding protein [K13126]
109514648: polyadenylate-binding protein [K13126]
pabpc4 (109520806): polyadenylate-binding protein [K13126]
pabpc1l (109528470): polyadenylate-binding protein [K13126]
dhx36 (109518475): ATP-dependent RNA helicase DHX36 [K14442; EC 5.6.2.6]
btg1 (109520126): protein BTG1 [K14443]
dis3l (109514371): DIS3-like exonuclease 1 [K18681; EC 3.1.13.-]
